Pathway: Fructose and mannose metabolism - Actinobacillus suis ATCC 33415
KEGG pathway ass00051
Organism: Actinobacillus suis ATCC 33415 (Prokaryotes > Bacteria > other Gammaproteobacteria > Actinobacillus)
Genes are placed on KEGG's reference pathway by orthology. The organism may not use every step.
Class: Metabolism > Carbohydrate metabolism

GDP-Man biosynthesis, Fru-6P => GDP-Man (module M01000, partly present):
(1) D-Fructose 6-phosphate <=> D-Mannose 6-phosphate. D-Mannose 6-phosphate <=> D-Fructose 6-phosphate (R00772, EC 5.3.1.8). Catalysed by mannose-6-phosphate isomerase: ASU1_10735.
(2) D-Mannose 6-phosphate <=> D-Mannose 1-phosphate (R01818, EC 5.4.2.8). Catalysed by phosphomannomutase: ASU1_03840.
(3) D-Mannose 1-phosphate => GDP-mannose. Reaction R00885. No gene is listed for this step.

Further reactions:
  D-Fructose => D-Fructose 6-phosphate. ATP + D-Fructose <=> ADP + D-Fructose 6-phosphate (R00760, EC 2.7.1.4). Catalysed by fructokinase: ASU1_07300.
  D-Fructose 6-phosphate => D-Fructose 1,6-bisphosphate. ATP + D-Fructose 6-phosphate <=> ADP + D-Fructose 1,6-bisphosphate (R00756, EC 2.7.1.11). Catalysed by 6-phosphofructokinase 1: ASU1_06035.
  D-Fructose 1,6-bisphosphate => D-Fructose 6-phosphate. D-Fructose 1,6-bisphosphate + H2O <=> D-Fructose 6-phosphate + Orthophosphate (R00762, EC 3.1.3.11). Catalysed by fructose-1,6-bisphosphatase II: glpX (ASU1_03665); fructose-1,6-bisphosphatase I: ASU1_10820.
  D-Fructose 1,6-bisphosphate <=> D-Glyceraldehyde 3-phosphate. D-Fructose 1,6-bisphosphate <=> Glycerone phosphate + D-Glyceraldehyde 3-phosphate (R01068, EC 4.1.2.13). Catalysed by fructose-bisphosphate aldolase, class II: ASU1_00585.
  D-Glyceraldehyde 3-phosphate <=> Glycerone phosphate (R01015, EC 5.3.1.1). Catalysed by triosephosphate isomerase (TIM): tpiA (ASU1_07620).
  D-Fructose 1-phosphate <=> Glycerone phosphate + D-Glyceraldehyde (R02568, EC 4.1.2.13). Catalysed by fructose-bisphosphate aldolase, class II: ASU1_00585.
  D-Fructose 1-phosphate => D-Fructose 1,6-bisphosphate. ATP + D-Fructose 1-phosphate <=> ADP + D-Fructose 1,6-bisphosphate (R13203, EC 2.7.1.56). Catalysed by 1-phosphofructokinase: fruK (ASU1_02210).
  D-Fructose => D-Fructose 1-phosphate. Protein N(pi)-phospho-L-histidine + D-Fructose <=> Protein histidine + D-Fructose 1-phosphate (R03232, EC 2.7.1.202). Catalysed by fructose PTS system EIIBC or EIIC component: ASU1_02205.
  D-Mannose => D-Mannose 6-phosphate. Protein N(pi)-phospho-L-histidine + D-Mannose <=> Protein histidine + D-Mannose 6-phosphate (R02630, EC 2.7.1.191). Catalysed by mannose PTS system EIIAB component: ASU1_09340, ASU1_10715; mannose PTS system EIIC component: ASU1_09345, ASU1_10720; mannose PTS system EIID component: ASU1_09350, ASU1_10725.
  alpha-D-Glucose <=> D-Fructose (R00878, EC 5.3.1.5). Catalysed by xylose isomerase: ASU1_08150.
  D-Mannitol 1-phosphate <=> Mannitol. D-Mannitol 1-phosphate + H2O <=> Mannitol + Orthophosphate (R02167, EC 3.1.3.22). Catalysed by mannitol-1-/sugar-/sorbitol-6-/2-deoxyglucose-6-phosphatase: ASU1_00765.
